Organism: Anaerofustis stercorihominis DSM 17244. Proteins placed by automatic annotation (unreviewed entries).

Sub-pathway: 5-phospho-alpha-D-ribose 1-diphosphate from D-ribose 5-phosphate (route I)
Step 1 of 1: ribose-phosphate diphosphokinase (EC 2.7.6.1). Genes: prs (ANASTE_02195, B1CAK1)
  D-ribose 5-phosphate + ATP = 5-phospho-alpha-D-ribose 1-diphosphate + AMP + H(+) [RHEA:15609]

Pathway: 5-phospho-alpha-D-ribose 1-diphosphate biosynthesis (metabolic intermediate biosynthesis) in Anaerofustis stercorihominis DSM 17244.
